Path2Models BMID000000142267: Citrate cycle (TCA cycle)
Organism: Modestobacter marinus
26 reactions and 35 genes.
The model assigns no subsystems; reactions are grouped by the KEGG pathway of their KEGG reaction, so a group may be only a fragment of its pathway. Arrows are two-way because the pipeline did not curate directions.

reaction | equation | compartment | EC | gene rule | PMID
MNXR5404_i: oxalosuccinate carboxy-lyase (2-oxoglutarate-forming) | H(+) + oxalatosuccinate(3-) ⇌ CO(2) + 2-oxoglutarate | intracellular | 1.1.1.41, 1.1.1.42, 4.1.1.- | MODMU_4824 | -
MNXR3972_i: 2-oxoglutarate:ferredoxin oxidoreductase (decarboxylating) | 2 H(+) + CO(2) + 2 reduced ferredoxin + succinyl-CoA(5-) ⇌ CoA + 2 oxidized ferredoxin + 2-oxoglutarate | intracellular | 1.2.7.3 | MODMU_4952 or MODMU_4953 or MODMU_1468 or MODMU_1659 or MODMU_3549 or MODMU_3550 or MODMU_4568 or MODMU_4773 | -
MNXR59171_i: R00621 | 2 H(+) + 2-oxoglutarate + Thiamine diphosphate ⇌ CO(2) + 3-Carboxy-1-hydroxypropyl-ThPP | intracellular | 1.2.4.2 | MODMU_4568 or MODMU_1468 or MODMU_1659 or MODMU_3549 or MODMU_3550 or MODMU_4773 or MODMU_4952 or MODMU_4953 | -
MNXR59473_i: R03316 | [Dihydrolipoyllysine-residue succinyltransferase] S-succinyldihydrolipoyllysine + Thiamine diphosphate ⇌ 3-Carboxy-1-hydroxypropyl-ThPP + Enzyme N6-(lipoyl)lysine | intracellular | 1.2.4.2 | MODMU_4568 or MODMU_1468 or MODMU_1659 or MODMU_3549 or MODMU_3550 or MODMU_4773 or MODMU_4952 or MODMU_4953 | -
MNXR59470_i: R03270 | H(+) + [Dihydrolipoyllysine-residue acetyltransferase] S-acetyldihydrolipoyllysine + Thiamine diphosphate ⇌ 2-Hydroxyethyl-ThPP + Enzyme N6-(lipoyl)lysine | intracellular | 1.2.4.1 | MODMU_1853 or MODMU_5239 or MODMU_5240 or MODMU_1468 or MODMU_1659 or MODMU_3549 or MODMU_4773 or MODMU_5238 | -
MNXR59103_i: pyruvate:thiamin diphosphate acetaldehydetransferase (decarboxylating) | H(+) + H(+) + pyruvate + Thiamine diphosphate ⇌ CO(2) + 2-Hydroxyethyl-ThPP | intracellular | 1.2.4.1, 2.2.1.6, 4.1.1.1 | MODMU_1853 or MODMU_5239 or MODMU_5240 or MODMU_1205 or MODMU_4479 or MODMU_4480 or MODMU_1468 or MODMU_1659 or MODMU_3549 or MODMU_4773 or MODMU_5238 | -
MNXR55831_i: GTP:oxaloacetate carboxy-lyase (adding GTP;phosphoenolpyruvate-forming) | H(+) + oxaloacetate + GTP ⇌ CO(2) + GDP(2-) + phosphoenolpyruvate | intracellular | 4.1.1.32 | MODMU_2911 or MODMU_5267 or MODMU_0888 | -
MNXR57656_i: ITP:oxaloacetate carboxy-lyase (adding ITP; phosphoenolpyruvate-forming) | H(+) + CO(2) + phosphoenolpyruvate + IDP ⇌ ITP(3-) + oxaloacetate | intracellular | 4.1.1.32, 4.1.1.49 | MODMU_2911 or MODMU_5267 or MODMU_0888 | -
MNXR59181_i: Succinate:CoA ligase (IDP-forming) | H(+) + phosphate + IDP + succinyl-CoA(5-) ⇌ CoA + succinate(2-) + ITP(3-) | intracellular | 6.2.1.4 | MODMU_4834 or MODMU_4835 | -
MNXR4958_i: Succinate:CoA ligase (ADP-forming) | ADP + phosphate + succinyl-CoA(5-) ⇌ CoA + succinate(2-) + ATP | intracellular | 6.2.1.4, 6.2.1.5 | MODMU_4834 or MODMU_4835 | -
MNXR55927_i: Succinate:CoA ligase (GDP-forming) | H(+) + CoA + succinate(2-) + GTP ⇌ GDP(2-) + phosphate + succinyl-CoA(5-) | intracellular | 6.2.1.4 | MODMU_4834 or MODMU_4835 | -
MNXR15076_i: succinyl-CoA:enzyme N6-(dihydrolipoyl)lysine S-succinyltransferase | dihydrolipoylprotein + succinyl-CoA(5-) ⇌ CoA + [Dihydrolipoyllysine-residue succinyltransferase] S-succinyldihydrolipoyllysine | intracellular | 2.3.1.61 | MODMU_3550 or MODMU_1468 or MODMU_1659 or MODMU_3549 or MODMU_4568 or MODMU_4773 or MODMU_4952 or MODMU_4953 | -
MNXR35686_i: Succinate:ubiquinone oxidoreductase | succinate(2-) + Ubiquinone ⇌ Ubiquinol + fumarate(2-) | intracellular | 1.3.5.1 | MODMU_1104 or MODMU_1105 or MODMU_1106 or MODMU_2423 or MODMU_2424 | -
MNXR2338_i: (S)-malate hydro-lyase (fumarate-forming) | H2O + fumarate(2-) ⇌ (S)-malate | intracellular | 4.2.1.2 | MODMU_1052 | -
MNXR3464_i: (S)-malate:NAD+ oxidoreductase | H(+) + NADH(2-) + oxaloacetate ⇌ NAD(+) + (S)-malate | intracellular | 1.1.1.299, 1.1.1.37, 1.1.1.38 | MODMU_4825 | -
MNXR60456_i: enzyme N6-(dihydrolipoyl)lysine:NAD+ oxidoreductase | H(+) + NADH(2-) + Enzyme N6-(lipoyl)lysine ⇌ dihydrolipoylprotein + NAD(+) | intracellular | 1.8.1.4 | MODMU_1468 or MODMU_1659 or MODMU_3549 or MODMU_4773 or MODMU_3550 or MODMU_4568 or MODMU_4952 or MODMU_4953 or MODMU_1853 or MODMU_5238 or MODMU_5239 or MODMU_5240 | -
MNXR15075_i: acetyl-CoA:enzyme N6-(dihydrolipoyl)lysine S-acetyltransferase | dihydrolipoylprotein + acetyl-CoA(4-) ⇌ CoA + [Dihydrolipoyllysine-residue acetyltransferase] S-acetyldihydrolipoyllysine | intracellular | 2.3.1.12 | MODMU_5238 or MODMU_1468 or MODMU_1659 or MODMU_1853 or MODMU_3549 or MODMU_4773 or MODMU_5239 or MODMU_5240 | -
MNXR31728_i: Isocitrate:NAD+ oxidoreductase (decarboxylating) | NAD(+) + isocitrate(3-) ⇌ NADH(2-) + CO(2) + 2-oxoglutarate | intracellular | 1.1.1.286, 1.1.1.41 | MODMU_4824 | -
MNXR56605_i: pyruvate:ferredoxin 2-oxidoreductase (CoA-acetylating) | H(+) + CO(2) + reduced ferredoxin + acetyl-CoA(4-) ⇌ CoA + oxidized ferredoxin + pyruvate | intracellular | 1.2.7.-, 1.2.7.1 | MODMU_1468 or MODMU_1659 or MODMU_1853 or MODMU_3549 or MODMU_4773 or MODMU_5238 or MODMU_5239 or MODMU_5240 | -
MNXR4112_i: Pyruvate:carbon-dioxide ligase (ADP-forming) | pyruvate + ATP + bicarbonate ⇌ H(+) + oxaloacetate + ADP + phosphate | intracellular | 6.4.1.1 | MODMU_3077 | -
MNXR1298_i: acetyl-CoA:oxaloacetate C-acetyltransferase (thioester-hydrolysing) | H2O + acetyl-CoA(4-) + oxaloacetate ⇌ H(+) + CoA + citrate | intracellular | 2.3.3.1, 2.3.3.3, 4.1.3.7 | MODMU_0879 or MODMU_1051 or MODMU_3385 or MODMU_1196 or MODMU_2106 | -
MNXR443_i: citrate hydro-lyase (cis-aconitate-forming) | H2O + cis-aconitate(3-) ⇌ citrate | intracellular | 4.2.1.3, 4.2.1.4 | MODMU_3591 | -
MNXR389_i: acetyl-CoA:oxaloacetate C-acetyltransferase [(pro-S)-carboxymethyl-forming, ADP-phosphorylating] | CoA + citrate + ATP ⇌ acetyl-CoA(4-) + oxaloacetate + ADP + phosphate | intracellular | 2.3.3.8, 4.1.3.6 | MODMU_0879 or MODMU_1051 or MODMU_3385 or MODMU_1196 or MODMU_2106 | -
MNXR4383_i: ATP:oxaloacetate carboxy-lyase (transphosphorylating;phosphoenolpyruvate-forming) | CO(2) + ADP + phosphoenolpyruvate ⇌ ATP + oxaloacetate | intracellular | 4.1.1.49 | MODMU_0888 or MODMU_2911 or MODMU_5267 | -
MNXR35657_i: Isocitrate:NADP+ oxidoreductase | H(+) + oxalatosuccinate(3-) + NADPH ⇌ NADP(+) + isocitrate(3-) | intracellular | 1.1.1.42 | MODMU_4824 | -
MNXR30609_i: isocitrate hydro-lyase (cis-aconitate-forming) | H2O + cis-aconitate(3-) ⇌ isocitrate(3-) | intracellular | 4.2.1.3 | MODMU_3591 | -